Gut microbiome atlas model msp_0365: Transport
Organism: unclassified Lachnospiraceae (metagenomic species pangenome msp_0365)
154 reactions.
The model file names no subsystems; reactions are grouped by the subsystem or pathway that their identifiers have in BiGG, VMH, KEGG or MetaCyc, so a group may be only a fragment of its pathway.

- Cl- [boundary] <-> Cl- [cytosol]. t_Cl, no gene assigned.
- Sulfate [boundary] <-> Sulfate [cytosol]. t_Sulfate, no gene assigned.
- Cu2+ [boundary] <-> Cu2+ [cytosol]. t_Cu2+, no gene assigned.
- Mg [boundary] <-> Mg [cytosol]. t_Mg, no gene assigned.
- Ca2+ [boundary] <-> Ca2+ [cytosol]. t_Ca2+, no gene assigned.
- NH3 [boundary] <-> NH3 [cytosol]. t_NH3, no gene assigned.
- H2O [boundary] <-> H2O [cytosol]. t_H2O, no gene assigned.
- Biomass [boundary] <-> Biomass [cytosol]. t_Biomass, no gene assigned.
- Butyrate [boundary] <-> Butyrate [cytosol]. t_Butyrate, no gene assigned.
- D-Lactate [boundary] <-> D-Lactate [cytosol]. t_D-Lactate, no gene assigned.
- Ethanol [boundary] <-> Ethanol [cytosol]. t_Ethanol, no gene assigned.
- Formate [boundary] <-> Formate [cytosol]. t_Formate, no gene assigned.
- H2 [boundary] <-> H2 [cytosol]. t_H2, no gene assigned.
- L-Lactate [boundary] <-> L-Lactate [cytosol]. t_L-Lactate, no gene assigned.
- Nitrite [boundary] <-> Nitrite [cytosol]. t_Nitrite, no gene assigned.
- Phosphate [boundary] <-> Phosphate [cytosol]. t_Phosphate, no gene assigned.
- Propionate [boundary] <-> Propionate [cytosol]. t_Propionate, no gene assigned.
- O2 [boundary] <-> O2 [cytosol]. t_O2, no gene assigned.
- D-Glucose [boundary] <-> D-Glucose [cytosol]. t_D-Glucose, no gene assigned.
- CO2 [boundary] <-> CO2 [cytosol]. t_CO2, no gene assigned.
- Acetate [boundary] <-> Acetate [cytosol]. t_Acetate, no gene assigned.
- Succinate [boundary] <-> Succinate [cytosol]. t_Succinate, no gene assigned.
- H2S [boundary] <-> H2S [cytosol]. t_H2S, no gene assigned.
- Fe2+ [boundary] <-> Fe2+ [cytosol]. t_Fe2, no gene assigned.
- fe3 [boundary] <-> fe3 [cytosol]. t_fe3, no gene assigned.
- Acetaldehyde [boundary] <-> Acetaldehyde [cytosol]. t_Acetaldehyde, no gene assigned.
- Adenosine [boundary] <-> Adenosine [cytosol]. t_Adenosine, no gene assigned.
- AMP [boundary] <-> AMP [cytosol]. t_AMP, no gene assigned.
- Amylotriose [boundary] <-> Amylotriose [cytosol]. t_Amylotriose, no gene assigned.
- BIOT [boundary] <-> BIOT [cytosol]. t_BIOT, no gene assigned.
- Choline [boundary] <-> Choline [cytosol]. t_Choline, no gene assigned.
- Cytidine [boundary] <-> Cytidine [cytosol]. t_Cytidine, no gene assigned.
- Cytosine [boundary] <-> Cytosine [cytosol]. t_Cytosine, no gene assigned.
- D-Alanine [boundary] <-> D-Alanine [cytosol]. t_DAlanine, no gene assigned.
- Deoxyadenosine [boundary] <-> Deoxyadenosine [cytosol]. t_Deoxyadenosine, no gene assigned.
- Deoxycytidine [boundary] <-> Deoxycytidine [cytosol]. t_Deoxycytidine, no gene assigned.
- Deoxyguanosine [boundary] <-> Deoxyguanosine [cytosol]. t_Deoxyguanosine, no gene assigned.
- Deoxyinosine [boundary] <-> Deoxyinosine [cytosol]. t_Deoxyinosine, no gene assigned.
- Deoxyuridine [boundary] <-> Deoxyuridine [cytosol]. t_Deoxyuridine, no gene assigned.
- D-Ribose [boundary] <-> D-Ribose [cytosol]. t_DRibose, no gene assigned.
- Glycerol [boundary] <-> Glycerol [cytosol]. t_Glycerol, no gene assigned.
- GSH [boundary] <-> GSH [cytosol]. t_GSH, no gene assigned.
- Guanine [boundary] <-> Guanine [cytosol]. t_Guanine, no gene assigned.
- H2S2O3 [boundary] <-> H2S2O3 [cytosol]. t_H2S2O3, no gene assigned.
- Heme [boundary] <-> Heme [cytosol]. t_Heme, no gene assigned.
- Homocysteine [boundary] <-> Homocysteine [cytosol]. t_Homocysteine, no gene assigned.
- HYXN [boundary] <-> HYXN [cytosol]. t_HYXN, no gene assigned.
- Inosine [boundary] <-> Inosine [cytosol]. t_Inosine, no gene assigned.
- LACT [boundary] <-> LACT [cytosol]. t_LACT, no gene assigned.
- L-Alanine [boundary] <-> L-Alanine [cytosol]. t_LAlanine, no gene assigned.
- L-Arginine [boundary] <-> L-Arginine [cytosol]. t_LArginine, no gene assigned.
- L-Asparagine [boundary] <-> L-Asparagine [cytosol]. t_LAsparagine, no gene assigned.
- L-Aspartate [boundary] <-> L-Aspartate [cytosol]. t_LAspartate, no gene assigned.
- L-Cysteine [boundary] <-> L-Cysteine [cytosol]. t_LCysteine, no gene assigned.
- L-Glutamate [boundary] <-> L-Glutamate [cytosol]. t_LGlutamate, no gene assigned.
- L-Glutamine [boundary] <-> L-Glutamine [cytosol]. t_LGlutamine, no gene assigned.
- L-Histidine [boundary] <-> L-Histidine [cytosol]. t_LHistidine, no gene assigned.
- L-Inositol [boundary] <-> L-Inositol [cytosol]. t_LInositol, no gene assigned.
- L-Isoleucine [boundary] <-> L-Isoleucine [cytosol]. t_LIsoleucine, no gene assigned.
- L-Leucine [boundary] <-> L-Leucine [cytosol]. t_LLeucine, no gene assigned.
- L-Lysine [boundary] <-> L-Lysine [cytosol]. t_LLysine, no gene assigned.
- L-Methionine [boundary] <-> L-Methionine [cytosol]. t_LMethionine, no gene assigned.
- L-Phenylalanine [boundary] <-> L-Phenylalanine [cytosol]. t_LPhenylalanine, no gene assigned.
- L-Threonine [boundary] <-> L-Threonine [cytosol]. t_LThreonine, no gene assigned.
- L-Tryptophan [boundary] <-> L-Tryptophan [cytosol]. t_LTryptophan, no gene assigned.
- L-Tyrosine [boundary] <-> L-Tyrosine [cytosol]. t_LTyrosine, no gene assigned.
- L-Valine [boundary] <-> L-Valine [cytosol]. t_LValine, no gene assigned.
- Maltose [boundary] <-> Maltose [cytosol]. t_Maltose, no gene assigned.
- Niacin [boundary] <-> Niacin [cytosol]. t_Niacin, no gene assigned.
- Ornithine [boundary] <-> Ornithine [cytosol]. t_Ornithine, no gene assigned.
- PPi [boundary] <-> PPi [cytosol]. t_PPi, no gene assigned.
- XAN [boundary] <-> XAN [cytosol]. t_XAN, no gene assigned.
- 5'-Deoxyadenosine [boundary] <-> 5'-Deoxyadenosine [cytosol]. t_5Deoxyadenosine, no gene assigned.
- Acetoacetate [boundary] <-> Acetoacetate [cytosol]. t_Acetoacetate, no gene assigned.
- Calomide [boundary] <-> Calomide [cytosol]. t_Calomide, no gene assigned.
- Cbl [boundary] <-> Cbl [cytosol]. t_Cbl, no gene assigned.
- Citrate [boundary] <-> Citrate [cytosol]. t_Citrate, no gene assigned.
- Cys-Gly [boundary] <-> Cys-Gly [cytosol]. t_CysGly, no gene assigned.
- Glycine [boundary] <-> Glycine [cytosol]. t_Glycine, no gene assigned.
- Glycolaldehyde [boundary] <-> Glycolaldehyde [cytosol]. t_Glycolaldehyde, no gene assigned.
- L-Proline [boundary] <-> L-Proline [cytosol]. t_LProline, no gene assigned.
- Maltohexaose [boundary] <-> Maltohexaose [cytosol]. t_Maltohexaose, no gene assigned.
- Methanol [boundary] <-> Methanol [cytosol]. t_Methanol, no gene assigned.
- N-Acetyl-D-glucosamine [boundary] <-> N-Acetyl-D-glucosamine [cytosol]. t_NAcetylDglucosamine, no gene assigned.
- Putrescine [boundary] <-> Putrescine [cytosol]. t_Putrescine, no gene assigned.
- Pyridoxal [boundary] <-> Pyridoxal [cytosol]. t_Pyridoxal, no gene assigned.
- Riboflavin [boundary] <-> Riboflavin [cytosol]. t_Riboflavin, no gene assigned.
- Salicin [boundary] <-> Salicin [cytosol]. t_Salicin, no gene assigned.
- Sorbitol [boundary] <-> Sorbitol [cytosol]. t_Sorbitol, no gene assigned.
- Spermidine [boundary] <-> Spermidine [cytosol]. t_Spermidine, no gene assigned.
- Sucrose [boundary] <-> Sucrose [cytosol]. t_Sucrose, no gene assigned.
- Taurine [boundary] <-> Taurine [cytosol]. t_Taurine, no gene assigned.
- Thiamin [boundary] <-> Thiamin [cytosol]. t_Thiamin, no gene assigned.
- Thymidine [boundary] <-> Thymidine [cytosol]. t_Thymidine, no gene assigned.
- Thyminose [boundary] <-> Thyminose [cytosol]. t_Thyminose, no gene assigned.
- TRHL [boundary] <-> TRHL [cytosol]. t_TRHL, no gene assigned.
- Uracil [boundary] <-> Uracil [cytosol]. t_Uracil, no gene assigned.
- Uridine [boundary] <-> Uridine [cytosol]. t_Uridine, no gene assigned.
- Ursin [boundary] <-> Ursin [cytosol]. t_Ursin, no gene assigned.
- Mn2+ [boundary] <-> Mn2+ [cytosol]. t_Mn2+, no gene assigned.
- Formaldehyde [boundary] <-> Formaldehyde [cytosol]. t_Formaldehyde, no gene assigned.
- Fumarate [boundary] <-> Fumarate [cytosol]. t_Fumarate, no gene assigned.
- Oxidized glutathione [boundary] <-> Oxidized glutathione [cytosol]. t_Oxidized glutathione, no gene assigned.
- Adenine [boundary] <-> Adenine [cytosol]. t_Adenine, no gene assigned.
- Nicotinamide [boundary] <-> Nicotinamide [cytosol]. t_Nicotinamide, no gene assigned.
- 4-Hydroxybenzoate [boundary] <-> 4-Hydroxybenzoate [cytosol]. t_4-Hydroxybenzoate, no gene assigned.
- Co2+ [boundary] <-> Co2+ [cytosol]. t_Co2+, no gene assigned.
- D-Glutamate [boundary] <-> D-Glutamate [cytosol]. t_D-Glutamate, no gene assigned.
- Chorismate [boundary] <-> Chorismate [cytosol]. t_Chorismate, no gene assigned.
- Folate [boundary] <-> Folate [cytosol]. t_Folate, no gene assigned.
- N-Acetyl-D-mannosamine [boundary] <-> N-Acetyl-D-mannosamine [cytosol]. t_N-Acetyl-D-mannosamine, no gene assigned.
- Siroheme [boundary] <-> Siroheme [cytosol]. t_Siroheme, no gene assigned.
- Menaquinone 7 [boundary] <-> Menaquinone 7 [cytosol]. t_Menaquinone 7, no gene assigned.
- NADH [cytosol] + 5 H+ [cytosol] + Menaquinone 7 [cytosol] -> NAD [cytosol] + mql7 [cytosol] + 4 H+ [extracellularC]. NADH dehydrogenase (menaquinone-7 & 4 protons) (EC 1.6.5.3), no gene assigned.
- NADH [cytosol] + 3 H+ [cytosol] + Menaquinone 7 [cytosol] -> NAD [cytosol] + mql7 [cytosol] + 2 H+ [extracellularC]. NADH dehydrogenase (Menaquinone 7 & 2 protons), no gene assigned.
- 2-Demethylmenaquinone 8 [boundary] <-> 2-Demethylmenaquinone 8 [cytosol]. t_2-Demethylmenaquinone 8, no gene assigned.
- NADH [cytosol] + 2-Demethylmenaquinone 8 [cytosol] + H+ [extracellularC] -> NAD [cytosol] + 2-Demethylmenaquinol 8 [cytosol]. NADH dehydrogenase (demethylmenaquinone-8 & 3 protons) (periplasm) (EC 1.6.5.3), no gene assigned.
- NADH [cytosol] + 3.8 H+ [cytosol] + 2-Demethylmenaquinone 8 [cytosol] -> NAD [cytosol] + 2-Demethylmenaquinol 8 [cytosol] + 2.8 H+ [extracellularC]. NADH dehydrogenase (demethylmenaquinone-8 & 2.8 protons) (EC 1.6.5.3), no gene assigned.
- Menaquinone 8 [boundary] <-> Menaquinone 8 [cytosol]. t_Menaquinone 8, no gene assigned.
- NADH [cytosol] + 4 H+ [cytosol] + Menaquinone 8 [cytosol] -> NAD [cytosol] + Menaquinol 8 [cytosol] + 3 H+ [extracellularC]. NADH dehydrogenase (menaquinone-8 & 3 protons) (periplasm) (EC 1.6.5.3), no gene assigned.
- NADH [cytosol] + 3 H+ [cytosol] + Menaquinone 8 [cytosol] -> NAD [cytosol] + Menaquinol 8 [cytosol] + 2 H+ [extracellularC]. NADH dehydrogenase (menaquinone-8 & 2 protons) (EC 1.6.5.3), no gene assigned.
- Ubiquinone-8 [boundary] <-> Ubiquinone-8 [cytosol]. t_Ubiquinone-8, no gene assigned.
- 2-Oxobutyrate [boundary] <-> 2-Oxobutyrate [cytosol]. t_2-Oxobutyrate, no gene assigned.
- 3MOP [boundary] <-> 3MOP [cytosol]. t_3MOP, no gene assigned.
- ABEE [boundary] <-> ABEE [cytosol]. t_ABEE, no gene assigned.
- Neu5Ac [boundary] <-> Neu5Ac [cytosol]. t_Neu5Ac, no gene assigned.
- Glycerol-3-phosphate [boundary] <-> Glycerol-3-phosphate [cytosol]. t_Glycerol-3-phosphate, no gene assigned.
- H+ [boundary] <-> H+ [cytosol]. t_H+, no gene assigned.
- indol [boundary] <-> indol [cytosol]. t_indol, no gene assigned.
- Nicotinamide ribonucleotide [boundary] <-> Nicotinamide ribonucleotide [cytosol]. t_Nicotinamide ribonucleotide, no gene assigned.
- PAN [boundary] <-> PAN [cytosol]. t_PAN, no gene assigned.
- Pyridoxal phosphate [boundary] <-> Pyridoxal phosphate [cytosol]. t_Pyridoxal phosphate, no gene assigned.
- Zn2+ [boundary] <-> Zn2+ [cytosol]. t_Zn2+, no gene assigned.
- 1,2-Diacyl-sn-glycerol dioctadecanoyl [boundary] <-> 1,2-Diacyl-sn-glycerol dioctadecanoyl [cytosol]. t_1,2-Diacyl-sn-glycerol dioctadecanoyl, no gene assigned.
- meso-2,6-Diaminopimelate [boundary] <-> meso-2,6-Diaminopimelate [cytosol]. t_meso-2,6-Diaminopimelate, no gene assigned.
- L-Serine [boundary] <-> L-Serine [cytosol]. t_L-Serine, no gene assigned.
- D-Fructose [boundary] <-> D-Fructose [cytosol]. t_D-Fructose, no gene assigned.
- D-Mannose [boundary] <-> D-Mannose [cytosol]. t_D-Mannose, no gene assigned.
- beta D-Galactose [boundary] <-> beta D-Galactose [cytosol]. t_beta D-Galactose, no gene assigned.
- L-Fucose [boundary] <-> L-Fucose [cytosol]. t_L-Fucose, no gene assigned.
- Starch [boundary] <-> Starch [cytosol]. t_Starch, no gene assigned.
- octanoate [boundary] <-> octanoate [cytosol]. t_octanoate, no gene assigned.
- Melibiose [boundary] <-> Melibiose [cytosol]. t_Melibiose, no gene assigned.
- Amylose [boundary] <-> Amylose [cytosol]. t_Amylose, no gene assigned.
- Melitose [boundary] <-> Melitose [cytosol]. t_Raffinose_Melitose, no gene assigned.
- Isovaleric acid [boundary] <-> Isovaleric acid [cytosol]. t_Isovaleric_acid, no gene assigned.
- H2O2 [boundary] <-> H2O2 [cytosol]. t_H2O2, no gene assigned.
- NO [boundary] <-> NO [cytosol]. t_Nitric_oxide, no gene assigned.
- NADH [cytosol] + 4 H+ [cytosol] + Ubiquinone-8 [cytosol] -> NAD [cytosol] + Ubiquinol-8 [cytosol] + 3 H+ [extracellularC]. NADH dehydrogenase (ubiquinone-8 & 3 protons) (periplasm) (EC 1.6.5.3), no gene assigned.
- QH2 [cytosol] -> Q [cytosol] + 2 H+ [extracellularC]. NADH:ubiquinone oxidoreductase (EC 1.6.5.3, 1.6.99.3), no gene assigned.
- NADH [cytosol] + 5 H+ [cytosol] + Ubiquinone-8 [cytosol] -> NAD [cytosol] + Ubiquinol-8 [cytosol] + 4 H+ [extracellularC]. NADH dehydrogenase (ubiquinone-8 & 4 protons) (EC 1.6.5.3), no gene assigned.
- NADH [cytosol] + 5 H+ [cytosol] + methylmenaquinone 7 [cytosol] -> NAD [cytosol] + methymenaquinol 7 [cytosol] + 4 H+ [extracellularC]. NADH dehydrogenase (methylmenaquinone-7 & 4 protons) (EC 1.6.5.3), no gene assigned.
- NADH [cytosol] + 4.5 H+ [cytosol] + Ubiquinone-8 [cytosol] -> NAD [cytosol] + Ubiquinol-8 [cytosol] + 3.5 H+ [extracellularC]. NADH dehydrogenase (ubiquinone-8 & 3.5 protons) (EC 1.6.5.3), no gene assigned.
- Sulfite [boundary] <-> Sulfite [cytosol]. t_Sulfite, no gene assigned.